L-threonine biosynthesis in Vibrio thalassae

Class: Amino-acid biosynthesis. Proteins placed by automatic annotation (unreviewed entries).

Sub-pathway: L-threonine from L-aspartate
Step 1 of 5: aspartate kinase (EC 2.7.2.4). Genes: lysC_1 (VTH8203_00389, A0A240EBT9), lysC_2 (VTH8203_04351, A0A240ERA5)
  L-aspartate + ATP = 4-phospho-L-aspartate + ADP [RHEA:23776]
Step 1 of 5: aspartate kinase (EC 2.7.2.4); homoserine dehydrogenase (EC 1.1.1.3). Genes: thrA (VTH8203_00577, A0A240EE17), metL (VTH8203_03438, A0A240EP82)
  L-aspartate + ATP = 4-phospho-L-aspartate + ADP [RHEA:23776]
  L-homoserine + NAD(+) = L-aspartate 4-semialdehyde + NADH + H(+) [RHEA:15757]
  L-homoserine + NADP(+) = L-aspartate 4-semialdehyde + NADPH + H(+) [RHEA:15761]
Step 2 of 5: aspartate-semialdehyde dehydrogenase (EC 1.2.1.11). Genes: asd2 (VTH8203_00611, A0A240EGF0), asd1 (VTH8203_02188, A0A240EIR0)
  L-aspartate 4-semialdehyde + phosphate + NADP(+) = 4-phospho-L-aspartate + NADPH + H(+) [RHEA:24284]
Step 4 of 5: homoserine kinase (EC 2.7.1.39). Genes: thrB_1 (VTH8203_00578, A0A240EF94)
  L-homoserine + ATP = O-phospho-L-homoserine + ADP + H(+) [RHEA:13985]
Step 5 of 5: threonine synthase (EC 4.2.3.1). Genes: thrC (VTH8203_00579, A0A240EE20)
  O-phospho-L-homoserine + H2O = L-threonine + phosphate [RHEA:10840]
